Cell cycle organisation > cytokinesis > cell-plate formation > phragmoplastin (DRP1)
Salvia bowleyana, MapMan bin assignment (PLAZA 5.0)

Identifier: 13.4.2.6
Parent bin: Cell cycle organisation > cytokinesis > cell-plate formation

Genes assigned to this bin (4):
- SalBow3G2435
- SalBow4G2063
- SalBow5G4315
- SalBow5G5211
